Pectin degradation in Parenemella sanctibonifatiensis

Class: Glycan metabolism. Proteins placed by automatic annotation (unreviewed entries).

Sub-pathway: 2-dehydro-3-deoxy-D-gluconate from pectin
Step 4 of 5: 5-dehydro-4-deoxy-D-glucuronate isomerase (EC 5.3.1.17). Genes: kduI (CGZ91_00850, A0A255EKN2)
  5-dehydro-4-deoxy-D-glucuronate = 3-deoxy-D-glycero-2,5-hexodiulosonate [RHEA:23896]
